Organism: Avicennia marina
Source: MapMan bin assignment (PLAZA 5.0)

Component (3):
MSTRG.9689, MSTRG.24888, MSTRG.23469

Key scaffold component (4):
MSTRG.13390, MSTRG.23972, MSTRG.3203, MSTRG.7851

Associated component SAP18 (2):
MSTRG.1255, MSTRG.25195

Associated component SAP30 (6):
MSTRG.11973, MSTRG.1300, MSTRG.13850, MSTRG.1855, MSTRG.22293, MSTRG.25144

Associated component HDC1/Rxt3 (3):
MSTRG.2470, MSTRG.23231, MSTRG.2469

MapMan bin: Chromatin organisation > post-translational histone modification > histone deacetylation > HD1 histone deacetylase family > class-I histone deacetylase activities > SNL-HDA19 histone deacetylase complex
Identifier: 12.3.2.1.1.2
Parent bin: Chromatin organisation > post-translational histone modification > histone deacetylation > HD1 histone deacetylase family > class-I histone deacetylase activities
Child terms with annotated genes: Chromatin organisation > post-translational histone modification > histone deacetylation > HD1 histone deacetylase family > class-I histone deacetylase activities > SNL-HDA19 histone deacetylase complex > deacetylase component HDA19 (3); Chromatin organisation > post-translational histone modification > histone deacetylation > HD1 histone deacetylase family > class-I histone deacetylase activities > SNL-HDA19 histone deacetylase complex > key scaffold component SNL (4); Chromatin organisation > post-translational histone modification > histone deacetylation > HD1 histone deacetylase family > class-I histone deacetylase activities > SNL-HDA19 histone deacetylase complex > associated component SAP18 (2); Chromatin organisation > post-translational histone modification > histone deacetylation > HD1 histone deacetylase family > class-I histone deacetylase activities > SNL-HDA19 histone deacetylase complex > associated component SAP30 (6); Chromatin organisation > post-translational histone modification > histone deacetylation > HD1 histone deacetylase family > class-I histone deacetylase activities > SNL-HDA19 histone deacetylase complex > associated component HDC1/Rxt3 (3)
